Organism: Capsicum annuum
Source: MapMan bin assignment (PLAZA 5.0)

Component (15):
CAN.G1576.6, CAN.G1439.5, CAN.G547.11, CAN.G219.6, CAN.G911.38, CAN.G390.20, CAN.G674.7, CAN.G6.11, CAN.G494.5, CAN.G1583.12, CAN.G1594.1, CAN.G641.15, CAN.G79.39, CAN.G821.12, CAN.G862.24

Component (12):
CAN.G1034.53, CAN.G4.21, CAN.G337.3, CAN.G1562.4, CAN.G608.22, CAN.G186.28, CAN.G842.4, CAN.G294.28, CAN.G1263.32, CAN.G1006.11, CAN.G593.2, CAN.G1156.20

Component (12):
CAN.G1417.1, CAN.G1611.4, CAN.G352.67, CAN.G352.81, CAN.G352.85, CAN.G625.61, CAN.G65.36, CAN.G65.39, CAN.G65.47, CAN.G65.48, CAN.G69.29, CAN.G792.87

MapMan bin: RNA biosynthesis > transcriptional regulation > NF-Y transcription factor complex
Identifier: 15.5.49
Parent bin: RNA biosynthesis > transcriptional regulation
Child terms with annotated genes: RNA biosynthesis > transcriptional regulation > NF-Y transcription factor complex > component NF-YA (15); RNA biosynthesis > transcriptional regulation > NF-Y transcription factor complex > component NF-YB (12); RNA biosynthesis > transcriptional regulation > NF-Y transcription factor complex > component NF-YC (12)
